Peptidoglycan biosynthesis in Megasphaera cerevisiae DSM 20462

Class: Cell wall biogenesis. Proteins placed by automatic annotation (unreviewed entries).

Member: D-alanine--D-alanine ligase (EC 6.3.2.4). Genes: ddl (AB840_10845, A0A0J6WR47)
  2 D-alanine + ATP = D-alanyl-D-alanine + ADP + phosphate + H(+) [RHEA:11224]
Member: UDP-N-acetylmuramate dehydrogenase (EC 1.3.1.98). Genes: murB (AB840_14310, A0A0J6ZKD7)
  UDP-N-acetyl-alpha-D-muramate + NADP(+) = UDP-N-acetyl-3-O-(1-carboxyvinyl)-alpha-D-glucosamine + NADPH + H(+) [RHEA:12248]
Member: glutamate racemase (EC 5.1.1.3). Genes: murI (AB840_00480, A0A0J6WWP1)
  L-glutamate = D-glutamate [RHEA:12813]
Member: UDP-N-acetylmuramoyl-L-alanine--D-glutamate ligase (EC 6.3.2.9). Genes: murD (AB840_10830, A0A0J6WVU1)
  UDP-N-acetyl-alpha-D-muramoyl-L-alanine + D-glutamate + ATP = UDP-N-acetyl-alpha-D-muramoyl-L-alanyl-D-glutamate + ADP + phosphate + H(+) [RHEA:16429]
Member: UDP-N-acetylglucosamine 1-carboxyvinyltransferase (EC 2.5.1.7). Genes: murA (AB840_06650, A0A0J6WWV0)
  phosphoenolpyruvate + UDP-N-acetyl-alpha-D-glucosamine = UDP-N-acetyl-3-O-(1-carboxyvinyl)-alpha-D-glucosamine + phosphate [RHEA:18681]
Member: UDP-N-acetylmuramate--L-alanine ligase (EC 6.3.2.8). Genes: murC (AB840_10840, A0A0J6WTR5)
  UDP-N-acetyl-alpha-D-muramate + L-alanine + ATP = UDP-N-acetyl-alpha-D-muramoyl-L-alanine + ADP + phosphate + H(+) [RHEA:23372]
Member: UDP-N-acetylmuramoyl-L-alanyl-D-glutamate--2,6-diaminopimelate ligase (EC 6.3.2.13). Genes: murE (AB840_10815, A0A0J6WTQ8)
  UDP-N-acetyl-alpha-D-muramoyl-L-alanyl-D-glutamate + meso-2,6-diaminopimelate + ATP = UDP-N-acetyl-alpha-D-muramoyl-L-alanyl-gamma-D-glutamyl-meso-2,6-diaminopimelate + ADP + phosphate + H(+) [RHEA:23676]
Member: peptidoglycan glycosyltransferase (EC 2.4.99.28). Genes: rodA (AB840_00285, A0A0J6WWF1)
  [GlcNAc-(1->4)-Mur2Ac(oyl-L-Ala-gamma-D-Glu-L-Lys-D-Ala-D-Ala)](n)-di-trans,octa-cis-undecaprenyl diphosphate + beta-D-GlcNAc-(1->4)-Mur2Ac(oyl-L-Ala-gamma-D-Glu-L-Lys-D-Ala-D-Ala)-di-trans,octa-cis-undecaprenyl diphosphate = [GlcNAc-(1->4)-Mur2Ac(oyl-L-Ala-gamma-D-Glu-L-Lys-D-Ala-D-Ala)](n+1)-di-trans,octa-cis-undecaprenyl diphosphate + di-trans,octa-cis-undecaprenyl diphosphate + H(+) [RHEA:23708]
Member: UDP-N-acetylmuramoyl-tripeptide--D-alanyl-D-alanine ligase (EC 6.3.2.10). Genes: murF (AB840_10820, A0A0J6WR43)
  D-alanyl-D-alanine + UDP-N-acetyl-alpha-D-muramoyl-L-alanyl-gamma-D-glutamyl-meso-2,6-diaminopimelate + ATP = UDP-N-acetyl-alpha-D-muramoyl-L-alanyl-gamma-D-glutamyl-meso-2,6-diaminopimeloyl-D-alanyl-D-alanine + ADP + phosphate + H(+) [RHEA:28374]
Member: phospho-N-acetylmuramoyl-pentapeptide-transferase (EC 2.7.8.13). Genes: mraY (AB840_10825, A0A0J6ZM12)
  UDP-N-acetyl-alpha-D-muramoyl-L-alanyl-gamma-D-glutamyl-meso-2,6-diaminopimeloyl-D-alanyl-D-alanine + di-trans,octa-cis-undecaprenyl phosphate = di-trans,octa-cis-undecaprenyl diphospho-N-acetyl-alpha-D-muramoyl-L-alanyl-D-glutamyl-meso-2,6-diaminopimeloyl-D-alanyl-D-alanine + UMP [RHEA:28386]
Member: undecaprenyldiphospho-muramoylpentapeptide beta-N-acetylglucosaminyltransferase (EC 2.4.1.227). Genes: murG (AB840_10835, A0A0J6WUR4)
  di-trans,octa-cis-undecaprenyl diphospho-N-acetyl-alpha-D-muramoyl-L-alanyl-D-glutamyl-meso-2,6-diaminopimeloyl-D-alanyl-D-alanine + UDP-N-acetyl-alpha-D-glucosamine = di-trans,octa-cis-undecaprenyl diphospho-[N-acetyl-alpha-D-glucosaminyl-(1->4)]-N-acetyl-alpha-D-muramoyl-L-alanyl-D-glutamyl-meso-2,6-diaminopimeloyl-D-alanyl-D-alanine + UDP + H(+) [RHEA:31227]
